Path2Models BMID000000141750: Arginine and proline metabolism
Organism: gamma proteobacterium HdN1
51 reactions and 60 genes.
The model assigns no subsystems; reactions are grouped by the KEGG pathway of their KEGG reaction, so a group may be only a fragment of its pathway. Arrows are two-way because the pipeline did not curate directions.

- L-argininium(1+) + fumarate(2-) <-> (N(omega)-L-arginino)succinate(1-) in the intracellular. 2-(Nomega-L-arginino)succinate arginine-lyase (fumarate-forming) (EC 4.3.2.1), encoded by HDN1F_00960 or MetaCyc_GIWA_101_MONOMER.
- H(+) + diphosphate(3-) + AMP + (N(omega)-L-arginino)succinate(1-) <-> L-citrulline zwitterion + ATP + L-aspartate(1-) in the intracellular. L-Citrulline:L-aspartate ligase (AMP-forming) (EC 6.3.4.5), encoded by HDN1F_32360 or MetaCyc_GIWA_3288_MONOMER.
- H(+) + L-citrulline zwitterion + phosphate <-> L-ornithinium(1+) + carbamoyl phosphate(2-) in the intracellular. Carbamoyl-phosphate:L-ornithine carbamoyltransferase (EC 2.1.3.3), encoded by MetaCyc_GIWA_3277_MONOMER.
- L-ornithinium(1+) + N-acetyl-L-glutamate(2-) <-> N(2)-acetyl-L-ornithine zwitterion + L-glutamate in the intracellular. N2-Acetyl-L-ornithine:L-glutamate N-acetyltransferase (EC 2.3.1.35), encoded by HDN1F_06800 or MetaCyc_GIWA_696_MONOMER.
- 2-oxoglutarate + N(2)-acetyl-L-ornithine zwitterion <-> 2-acetamido-5-oxopentanoate + L-glutamate in the intracellular. N2-Acetyl-L-ornithine:2-oxoglutarate aminotransferase (EC 2.6.1.11), encoded by HDN1F_25240 or HDN1F_32260 or MetaCyc_GIWA_3278_MONOMER.
- H(+) + N-acetyl-L-gamma-glutamyl phosphate(3-) + NADPH <-> 2-acetamido-5-oxopentanoate + NADP(+) + phosphate in the intracellular. N-acetyl-L-glutamate-5-semialdehyde:NADP+ 5-oxidoreductase (phosphrylating) (EC 1.2.1.38), encoded by HDN1F_00280 or MetaCyc_GIWA_33_MONOMER.
- H2O + NADP(+) + L-glutamate <-> H(+) + NH4(+) + 2-oxoglutarate + NADPH in the intracellular. L-Glutamate:NADP+ oxidoreductase (deaminating) (EC 1.4.1.13, 1.4.1.2, 1.4.1.3, 1.4.1.4), encoded by HDN1F_09290 or HDN1F_30670 or HDN1F_30700 or HDN1F_30710 or MetaCyc_GIWA_955_MONOMER or MetaCyc_GIWA_3120_MONOMER.
- H2O + NAD(+) + L-glutamate <-> H(+) + NADH(2-) + NH4(+) + 2-oxoglutarate in the intracellular. L-glutamate:NAD+ oxidoreductase (deaminating) (EC 1.4.1.2, 1.4.1.3, 1.4.1.4), encoded by HDN1F_30670 or HDN1F_09290 or HDN1F_30700 or HDN1F_30710 or MetaCyc_GIWA_955_MONOMER or MetaCyc_GIWA_3117_MONOMER.
- N(2)-succinyl-L-ornithinate(1-) + 2-oxoglutarate <-> N-succinyl-L-glutamic 5-semialdehyde(2-) + L-glutamate in the intracellular. N2-succinyl-L-ornithine:2-oxoglutarate 5-aminotransferase (EC 2.6.1.81), encoded by MetaCyc_GIWA_3278_MONOMER.
- H(+) + L-glutamine zwitterion + ADP + phosphate <-> NH4(+) + ATP + L-glutamate in the intracellular. L-Glutamate:ammonia ligase (ADP-forming) (EC 6.3.1.2), encoded by HDN1F_07370 or HDN1F_30770 or MetaCyc_GIWA_754_MONOMER or MetaCyc_GIWA_3127_MONOMER.
- 2 H2O + (S)-1-pyrroline-5-carboxylate + NAD(+) <-> H(+) + NADH(2-) + L-glutamate in the intracellular. (S)-1-pyrroline-5-carboxylate:NAD+ oxidoreductase (EC 1.5.1.-, 1.5.1.12), encoded by HDN1F_24570 or MetaCyc_GIWA_2505_MONOMER.
- 2 H2O + (S)-1-pyrroline-5-carboxylate + NADP(+) <-> H(+) + NADPH + L-glutamate in the intracellular. (S)-1-pyrroline-5-carboxylate:NADP+ oxidoreductase (EC 1.5.1.12), encoded by HDN1F_24570.
- H(+) + CoA + N-acetyl-L-glutamate(2-) <-> acetyl-CoA(4-) + L-glutamate in the intracellular. acetyl-CoA:L-glutamate N-acetyltransferase (EC 2.1.4.1, 2.3.1.1), encoded by HDN1F_06800 or HDN1F_19680 or MetaCyc_GIWA_2013_MONOMER.
- H2O + L-glutamic 5-semialdehyde zwitterion + NAD(+) <-> 2 H(+) + NADH(2-) + L-glutamate in the intracellular. L-Glutamate 5-semialdehyde:NAD+ oxidoreductase (EC 1.5.1.12), encoded by HDN1F_24570.
- ATP + L-glutamate <-> L-gamma-glutamyl phosphate(2-) + ADP in the intracellular. ATP:L-glutamate 5-phosphotransferase (EC 2.7.2.11), encoded by HDN1F_03210 or MetaCyc_GIWA_327_MONOMER.
- H(+) + L-gamma-glutamyl phosphate(2-) + NADPH <-> L-glutamic 5-semialdehyde zwitterion + NADP(+) + phosphate in the intracellular. L-glutamate-5-semialdehyde:NADP+ 5-oxidoreductase (phosphorylating) (EC 1.2.1.41), encoded by HDN1F_04480 or MetaCyc_GIWA_464_MONOMER.
- H(+) + H2O + (S)-1-pyrroline-5-carboxylate <-> L-glutamic 5-semialdehyde zwitterion in the intracellular. R03314, no gene assigned.
- L-ornithinium(1+) + 2-oxoglutarate <-> L-glutamic 5-semialdehyde zwitterion + L-glutamate in the intracellular. L-Ornithine:2-oxo-acid aminotransferase (EC 2.6.1.13), no gene assigned.
- H2O + L-glutamine zwitterion <-> NH4(+) + L-glutamate in the intracellular. L-Glutamine amidohydrolase (EC 1.4.1.13, 1.4.7.1, 3.5.1.2, 3.5.1.38, 4.3.3.6, 6.3.5.4, 6.3.5.5), encoded by HDN1F_07370 or HDN1F_30770 or MetaCyc_GIWA_3121_MONOMER or MetaCyc_GIWA_2370_MONOMER or MetaCyc_GIWA_2371_MONOMER or MetaCyc_GIWA_3120_MONOMER.
- succinate(2-) + L-glutamate <-> N-(3-carboxylatopropanoyl)-L-glutamate(3-) + H2O in the intracellular. N-succinyl-L-glutamate amidohydrolase (EC 3.5.1.96), no gene assigned.
- 2 H(+) + NADH(2-) + N-(3-carboxylatopropanoyl)-L-glutamate(3-) <-> N-succinyl-L-glutamic 5-semialdehyde(2-) + H2O + NAD(+) in the intracellular. N-succinyl-L-glutamate 5-semialdehyde:NAD+ oxidoreductase (EC 1.2.1.71), encoded by MetaCyc_GIWA_1138_MONOMER or MetaCyc_GIWA_1953_MONOMER or MetaCyc_GIWA_2733_MONOMER or MetaCyc_GIWA_3250_MONOMER.
- H(+) + H(+) + NADH(2-) + (S)-1-pyrroline-5-carboxylate <-> L-proline + NAD(+) in the intracellular. L-Proline:NAD+ 5-oxidoreductase (EC 1.5.1.2, 1.5.99.8), encoded by HDN1F_37310 or HDN1F_24570.
- H(+) + H(+) + NADH(2-) + 1-pyrroline-3-hydroxy-5-carboxylate <-> NAD(+) + trans-4-hydroxy-L-proline zwitterion in the intracellular. trans-4-Hydroxy-L-proline:NAD+ 5-oxidoreductase (EC 1.5.1.12, 1.5.1.2), encoded by HDN1F_37310.
- H(+) + H(+) + NADPH + 1-pyrroline-3-hydroxy-5-carboxylate <-> NADP(+) + trans-4-hydroxy-L-proline zwitterion in the intracellular. trans-4-Hydroxy-L-proline:NADP+ 5-oxidoreductase (EC 1.5.1.12, 1.5.1.2), encoded by HDN1F_37310.
- H(+) + FADH2 + 1-pyrroline-3-hydroxy-5-carboxylate <-> trans-4-hydroxy-L-proline zwitterion + FAD in the intracellular. trans-4-Hydroxy-L-proline:(acceptor) oxidoreductase (EC 1.5.-.-, 1.5.1.12, 1.5.99.8), encoded by HDN1F_37310.
- 2 H(+) + (S)-1-pyrroline-5-carboxylate + NADPH <-> L-proline + NADP(+) in the intracellular. L-Proline:NADP+ 5-oxidoreductase (EC 1.5.1.2), encoded by HDN1F_37310 or HDN1F_24570 or MetaCyc_GIWA_3787_MONOMER.
- 2 H2O + NADP(+) + 1-pyrroline-3-hydroxy-5-carboxylate <-> H(+) + 4-hydroxy-L-glutamate(1-) + NADPH in the intracellular. L-1-Pyrroline-3-hydroxy-5-carboxylate:NADP+ oxidoreductase (EC 1.5.1.12), encoded by HDN1F_24570.
- 2 H2O + NAD(+) + 1-pyrroline-3-hydroxy-5-carboxylate <-> H(+) + NADH(2-) + 4-hydroxy-L-glutamate(1-) in the intracellular. L-1-Pyrroline-3-hydroxy-5-carboxylate:NAD+ oxidoreductase (EC 1.5.1.-, 1.5.1.12), encoded by HDN1F_24570.
- H2O + L-4-hydroxyglutamate semialdehyde + NAD(+) <-> 2 H(+) + NADH(2-) + 4-hydroxy-L-glutamate(1-) in the intracellular. L-erythro-4-Hydroxyglutamate:NAD+ oxidoreductase (EC 1.5.1.12, 1.5.99.8), encoded by HDN1F_24570.
- H2O + 4-ammoniobutanal + NAD(+) <-> 2 H(+) + NADH(2-) + 4-aminobutanoate in the intracellular. 4-aminobutanal:NAD+ 1-oxidoreductase (EC 1.2.1.-, 1.2.1.19, 1.2.1.3), encoded by HDN1F_26850 or HDN1F_32000.
- H2O + 4-ammoniobutanal + NADP(+) <-> 2 H(+) + 4-aminobutanoate + NADPH in the intracellular. 4-Aminobutyraldehyde:NAD+ oxidoreductase (EC 1.2.1.3), encoded by HDN1F_26850 or HDN1F_32000.
- 2 H(+) + NADH(2-) + 4-acetamidobutanoate <-> 4-acetamidobutanal + H2O + NAD(+) in the intracellular. N4-Acetylaminobutanal:NAD+ oxidoreductase (EC 1.2.1.3), encoded by HDN1F_26850 or HDN1F_32000 or MetaCyc_GIWA_1138_MONOMER or MetaCyc_GIWA_1953_MONOMER or MetaCyc_GIWA_2733_MONOMER or MetaCyc_GIWA_3250_MONOMER.
- H(+) + AH2 + (S)-1-pyrroline-5-carboxylate <-> L-proline + an oxidized electron acceptor in the intracellular. L-proline:(acceptor) oxidoreductase (EC 1.5.99.8), encoded by HDN1F_24570 or HDN1F_37310 or MetaCyc_GIWA_2505_MONOMER.
- AH2 + propane-1,3-diamine + 4-ammoniobutanal <-> spermidine(3+) + H2O + an oxidized electron acceptor in the intracellular. Spermidine:(acceptor) oxidoreductase (EC 1.5.99.6), encoded by HDN1F_23230.
- H(+) + spermidine(3+) + 5'-S-methyl-5'-thioadenosine <-> putrescine + S-adenosylmethioninaminium in the intracellular. S-adenosylmethioninamine:putrescine 3-aminopropyltransferase (EC 2.5.1.16), encoded by HDN1F_28020 or MetaCyc_GIWA_2852_MONOMER.
- H(+) + S-adenosyl-L-methionine <-> CO(2) + S-adenosylmethioninaminium in the intracellular. S-adenosyl-L-methionine carboxy-lyase [(5-deoxy-5-adenosyl)(3-aminopropyl)methylsulfonium-forming] (EC 4.1.1.50), encoded by HDN1F_29260 or MetaCyc_GIWA_2976_MONOMER.
- H(+) + 5'-S-methyl-5'-thioadenosine + spermine(4+) <-> spermidine(3+) + S-adenosylmethioninaminium in the intracellular. S-adenosylmethioninamine:spermidine 3-aminopropyltransferase (EC 2.5.1.16, 2.5.1.22), encoded by HDN1F_28020.
- H(+) + carboxyspermidine <-> spermidine(3+) + CO(2) in the intracellular. carboxyspermidine carboxy-lyase (spermidine-forming) (EC 4.1.1.-, 4.1.1.96), encoded by HDN1F_21050.
- H(+) + L-argininium(1+) <-> CO(2) + agmatinium(2+) in the intracellular. L-arginine carboxy-lyase (agmatine-forming) (EC 4.1.1.19), encoded by HDN1F_28030 or MetaCyc_GIWA_2853_MONOMER.
- 2 H(+) + N-carbamoylputrescinium(1+) + H2O <-> putrescine + CO(2) + NH4(+) in the intracellular. N-Carbamoylputrescine amidohydrolase (EC 3.5.1.53), encoded by HDN1F_33070.
- H(+) + L-ornithinium(1+) <-> putrescine + CO(2) in the intracellular. L-ornithine carboxy-lyase (putrescine-forming) (EC 4.1.1.17), encoded by HDN1F_12210 or MetaCyc_GIWA_1256_MONOMER.
- H(+) + carboxynorspermidine <-> CO(2) + bis(3-azaniumylpropyl)azanium in the intracellular. carboxynorspermidine carboxy-lyase (norspermidine-forming) (EC 4.1.1.-, 4.1.1.96), encoded by HDN1F_21050 or MetaCyc_GIWA_2150_MONOMER.
- 3 H(+) + urea-1-carboxylate + H2O <-> 2 CO(2) + 2 NH4(+) in the intracellular. urea-1-carboxylate amidohydrolase (EC 3.5.1.54), encoded by MetaCyc_GIWA_11_MONOMER or MetaCyc_GIWA_12_MONOMER.
- 2 H(+) + N(2)-(3-carboxylatopropionyl)-L-arginine(1-) + 2 H2O <-> N(2)-succinyl-L-ornithinate(1-) + CO(2) + 2 NH4(+) in the intracellular. N2-succinyl-L-arginine iminohydrolase (decarboxylating) (EC 2.6.1.69, 3.5.3.23), no gene assigned.
- dioxygen + L-argininium(1+) <-> CO(2) + H2O + 4-guanidiniumylbutanamide(1+) in the intracellular. L-Arginine:oxygen 2-oxidoreductase (decarboxylating) (EC 1.13.12.1), encoded by MetaCyc_GIWA_2853_MONOMER.
- H2O + 4-guanidiniumylbutanamide(1+) <-> 4-guanidinobutanoic acid zwitterion + NH4(+) in the intracellular. 4-Guanidinobutanamide amidohydrolase (EC 3.5.1.4), encoded by HDN1F_08480 or MetaCyc_GIWA_866_MONOMER.
- 2 H(+) + carbamoyl phosphate(2-) + ADP <-> CO(2) + NH4(+) + ATP in the intracellular. ATP:carbamate phosphotransferase (EC 2.7.2.2), no gene assigned.
- hydrogen peroxide + propane-1,3-diamine + 4-ammoniobutanal <-> spermidine(3+) + H2O + dioxygen in the intracellular. spermidine:(acceptor) oxidoreductase (EC 1.5.3.14, 1.5.99.6), encoded by HDN1F_23230.
- H2O + N(2)-acetyl-L-ornithine zwitterion <-> L-ornithinium(1+) + acetate in the intracellular. N2-Acetyl-L-ornithine amidohydrolase (EC 3.5.1.14, 3.5.1.16), encoded by HDN1F_06800.
- H2O + L-argininium(1+) <-> L-ornithinium(1+) + urea in the intracellular. L-Arginine amidinohydrolase (EC 3.5.3.1), no gene assigned.
- ATP + N-acetyl-L-glutamate(2-) <-> N-acetyl-L-gamma-glutamyl phosphate(3-) + ADP in the intracellular. ATP:N-acetyl-L-glutamate 5-phosphotransferase (EC 2.7.2.8), encoded by HDN1F_05210 or MetaCyc_GIWA_537_MONOMER.

Genes: HDN1F_32360, MetaCyc_GIWA_3288_MONOMER, HDN1F_00960, MetaCyc_GIWA_101_MONOMER, HDN1F_30670, HDN1F_09290, HDN1F_30700, HDN1F_30710, MetaCyc_GIWA_955_MONOMER, MetaCyc_GIWA_3117_MONOMER, MetaCyc_GIWA_3120_MONOMER, HDN1F_07370, HDN1F_30770, MetaCyc_GIWA_754_MONOMER, MetaCyc_GIWA_3127_MONOMER, HDN1F_24570, MetaCyc_GIWA_2505_MONOMER, HDN1F_28020, MetaCyc_GIWA_2852_MONOMER, HDN1F_29260, MetaCyc_GIWA_2976_MONOMER, HDN1F_06800, HDN1F_19680, MetaCyc_GIWA_2013_MONOMER, HDN1F_05210, MetaCyc_GIWA_537_MONOMER, HDN1F_00280, MetaCyc_GIWA_33_MONOMER, HDN1F_25240, HDN1F_32260, MetaCyc_GIWA_3278_MONOMER, MetaCyc_GIWA_696_MONOMER, HDN1F_37310, MetaCyc_GIWA_3787_MONOMER, HDN1F_08480, MetaCyc_GIWA_866_MONOMER, HDN1F_28030, MetaCyc_GIWA_2853_MONOMER, HDN1F_33070, HDN1F_12210, MetaCyc_GIWA_1256_MONOMER, HDN1F_03210, MetaCyc_GIWA_327_MONOMER, HDN1F_04480, MetaCyc_GIWA_464_MONOMER, HDN1F_26850, HDN1F_32000, MetaCyc_GIWA_1138_MONOMER, MetaCyc_GIWA_1953_MONOMER, MetaCyc_GIWA_2733_MONOMER, MetaCyc_GIWA_3250_MONOMER, HDN1F_23230, HDN1F_21050, MetaCyc_GIWA_2150_MONOMER, MetaCyc_GIWA_3121_MONOMER, MetaCyc_GIWA_2370_MONOMER, MetaCyc_GIWA_2371_MONOMER, MetaCyc_GIWA_11_MONOMER, MetaCyc_GIWA_12_MONOMER, MetaCyc_GIWA_3277_MONOMER